Valine, leucine and isoleucine degradation in Dialister hominis
Subsystem of 2582419.3 (emmamglass/ProbioticsAndWomensHealth), a genome-scale metabolic model of Dialister hominis. It holds 10 reactions and 9 genes.
The model file names no subsystems; reactions are grouped by the subsystem or pathway that their identifiers have in BiGG, VMH, KEGG or MetaCyc, so a group may be only a fragment of its pathway.
The model names genes by KEGG entries, such as dho:Dia5BBH33_15200. These are probably homologs, not this organism's own genes.

reaction | equation | compartment | EC | gene rule | PMID
rxn32720_c: (S)-Methylmalonate semialdehyde:NAD+ oxidoreductase | 3-Oxo-2-methylpropanoate + H2O + NAD ⇌ Methylmalonate + NADH + 2 H+ | cytosol | 1.2.1.3 | dho:Dia5BBH33_15200 or dho:Dia5BBH33_02840 | -
rxn20202_c: (R)-Methylmalonyl-Coa Coa-Carbonylmutase | L-methylmalonyl-CoA ⇌ Succinyl-CoA | cytosol | 5.4.99.2 | dho:Dia5BBH33_14380 or lis:LIL_20263 or dho:Dia5BBH33_14370 | -
rxn01996_c: Methylmalonyl-Coa Epimerase | L-methylmalonyl-CoA ⇌ D-methylmalonyl-CoA | cytosol | 5.1.99.1 | dho:Dia5BBH33_14350 | -
rxn20619_c: Propionyl-Coa Carboxylase | Propionyl-CoA + ATP + H2CO3 → ADP + Phosphate + H+ + D-methylmalonyl-CoA | cytosol | 6.4.1.3 | euz:DVS28_a0922 | -
rxn27956_c: Isovaleryl-Coa Dehydrogenase | Isovaleryl-CoA + FAD ⇌ Dimethylacryloyl-CoA + FADH2 | cytosol | 1.3.8.4, 1.3.99.10, 1.3.99.3 | dgi:Desgi_4674 | -
rxn27998_c: Methylglutaconyl-Coa Hydratase | HMG-CoA ⇌ H2O + 3-Methylglutaconyl-CoA | cytosol | 4.2.1.18 | - | -
rxn35554_c: 3-methyl-2-oxobutanoate dehydrogenase, 4-Methyl-2-oxopentanoate transforming | TPP + 4MOP + H+ ⇌ 3-Methyl-1-hydroxybutyl-TPP + CO2 | cytosol | 1.2.4.4 | sta:STHERM_c19760 | -
rxn35553_c: 3-methyl-2-oxobutanoate dehydrogenase, 3-Methyl-2-oxopentanoate transforming | 3MOP + TPP + H+ ⇌ 2-Methyl-1-hydroxybutyl-TPP + CO2 | cytosol | 1.2.4.4 | sta:STHERM_c19760 | -
rxn35551_c: 3-methyl-2-oxobutanoate dehydrogenase, 2-Methyl-1-hydroxypropyl-ThPP transforming | 2-Methyl-1-hydroxypropyl-TPP + Lipoamide ⇌ TPP + S-(2-Methylpropionyl)-dihydrolipoamide | cytosol | 1.2.4.4 | sta:STHERM_c19760 | -
rxn35549_c: 3-methyl-2-oxobutanoate dehydrogenase | TPP + H+ + 3-Methyl-2-oxobutanoate ⇌ CO2 + 2-Methyl-1-hydroxypropyl-TPP | cytosol | 1.2.4.4 | sta:STHERM_c19760 | -

Genes: dho:Dia5BBH33_15200, dho:Dia5BBH33_02840, dho:Dia5BBH33_14380, lis:LIL_20263, dho:Dia5BBH33_14370, dho:Dia5BBH33_14350, sta:STHERM_c19760, euz:DVS28_a0922, dgi:Desgi_4674